EMBL GEMs Flexibacter flexilis DSM 6793: Pyruvate metabolism
Organism: Flexibacter flexilis DSM 6793
5 reactions and 5 genes.
The model file names no subsystems; reactions are grouped by the subsystem or pathway that their identifiers have in BiGG, VMH, KEGG or MetaCyc, so a group may be only a fragment of its pathway.

1. Acetyl-CoA synthetase, EC 6.2.1.1
   Acetate + ATP + CoA → Acetyl-CoA + AMP + Diphosphate  (cytosol)
   Genes: WP_091511167.1

2. Succinyl-CoA:acetate CoA transferase, EC 2.8.3.18
   Acetate + Succinyl-CoA ⇌ Acetyl-CoA + Succinate  (cytosol)
   Genes: WP_091506077.1

3. Aldose reductase (acetol)
   Acetol + H+ + NADPH → (S)-Propane-1,2-diol + NADP+  (cytosol)

4. Pyruvate flavodoxin oxidoreductase, EC 1.2.7.-, 1.2.7.1
   CoA + H+ + Pyruvate + Flavodoxin (oxidized) - obsolete → Acetyl-CoA + CO2 + Flavodoxin (reduced) - obsolete  (cytosol)
   Genes: WP_091508477.1 and WP_091511043.1

5. Pyruvate decarboxylase, EC 4.1.1.1
   H+ + Pyruvate → Acetaldehyde + CO2  (cytosol)
   Genes: WP_091505741.1